Organism: Magnetospirillum moscoviense. Proteins placed by automatic annotation (unreviewed entries).

Sub-pathway: L-histidine from 5-phospho-alpha-D-ribose 1-diphosphate
Step 1 of 9: ATP phosphoribosyltransferase (EC 2.4.2.17). Genes: hisG (A6A05_02825, A0A178MLY8)
  1-(5-phospho-beta-D-ribosyl)-ATP + diphosphate = 5-phospho-alpha-D-ribose 1-diphosphate + ATP [RHEA:18473]
Step 2 of 9: phosphoribosyl-ATP diphosphatase (EC 3.6.1.31). Genes: hisE (A6A05_18405, A0A178MZ57)
  1-(5-phospho-beta-D-ribosyl)-ATP + H2O = 1-(5-phospho-beta-D-ribosyl)-5'-AMP + diphosphate + H(+) [RHEA:22828]
Step 3 of 9: phosphoribosyl-AMP cyclohydrolase (EC 3.5.4.19); phosphoribosyl-ATP diphosphatase (EC 3.6.1.31). Genes: hisI (A6A05_14850, A0A178ML03)
  1-(5-phospho-beta-D-ribosyl)-5'-AMP + H2O = 1-(5-phospho-beta-D-ribosyl)-5-[(5-phospho-beta-D-ribosylamino)methylideneamino]imidazole-4-carboxamide [RHEA:20049]
  1-(5-phospho-beta-D-ribosyl)-ATP + H2O = 1-(5-phospho-beta-D-ribosyl)-5'-AMP + diphosphate + H(+) [RHEA:22828]
Step 4 of 9: 1-(5-phosphoribosyl)-5-[(5-phosphoribosylamino)methylideneamino]imidazole-4-carboxamide isomerase (EC 5.3.1.16). Genes: hisA (A6A05_18415, A0A178N292)
  1-(5-phospho-beta-D-ribosyl)-5-[(5-phospho-beta-D-ribosylamino)methylideneamino]imidazole-4-carboxamide = 5-[(5-phospho-1-deoxy-D-ribulos-1-ylimino)methylamino]-1-(5-phospho-beta-D-ribosyl)imidazole-4-carboxamide [RHEA:15469]
Step 5 of 9: imidazole glycerol-phosphate synthase (EC 4.3.2.10). Genes: A6A05_00550 (A0A178MWZ7), A6A05_00140 (A0A178MYS0), hisF (A6A05_18410, A0A178N004)
  5-[(5-phospho-1-deoxy-D-ribulos-1-ylimino)methylamino]-1-(5-phospho-beta-D-ribosyl)imidazole-4-carboxamide + L-glutamine = D-erythro-1-(imidazol-4-yl)glycerol 3-phosphate + 5-amino-1-(5-phospho-beta-D-ribosyl)imidazole-4-carboxamide + L-glutamate + H(+) [RHEA:24793]
Step 5 of 9: imidazole glycerol-phosphate synthase (EC 4.3.2.10); glutaminase (EC 3.5.1.2). Genes: hisH (A6A05_00145, A0A178MY99), hisH (A6A05_00555, A0A178MYZ9), hisH (A6A05_18425, A0A178MZD1)
  5-[(5-phospho-1-deoxy-D-ribulos-1-ylimino)methylamino]-1-(5-phospho-beta-D-ribosyl)imidazole-4-carboxamide + L-glutamine = D-erythro-1-(imidazol-4-yl)glycerol 3-phosphate + 5-amino-1-(5-phospho-beta-D-ribosyl)imidazole-4-carboxamide + L-glutamate + H(+) [RHEA:24793]
  L-glutamine + H2O = L-glutamate + NH4(+) [RHEA:15889]
Step 6 of 9: imidazoleglycerol-phosphate dehydratase (EC 4.2.1.19). Genes: hisB (A6A05_18430, A0A178MZG2)
  D-erythro-1-(imidazol-4-yl)glycerol 3-phosphate = 3-(imidazol-4-yl)-2-oxopropyl phosphate + H2O [RHEA:11040]
Step 7 of 9: histidinol-phosphate transaminase (EC 2.6.1.9). Genes: hisC (A6A05_04990, A0A178M562)
  L-histidinol phosphate + 2-oxoglutarate = 3-(imidazol-4-yl)-2-oxopropyl phosphate + L-glutamate [RHEA:23744]
Step 8 of 9: histidinol-phosphatase (EC 3.1.3.15). Genes: A6A05_00715 (A0A178MWI8)
  L-histidinol phosphate + H2O = L-histidinol + phosphate [RHEA:14465]
Step 9 of 9: histidinol dehydrogenase (EC 1.1.1.23). Genes: hisD (A6A05_02820, A0A178MK39)
  L-histidinol + 2 NAD(+) + H2O = L-histidine + 2 NADH + 3 H(+) [RHEA:20641]

Not placed at a step:
Other members. Genes: hisZ (A6A05_15280, A0A178MJI8)

Pathway: L-histidine biosynthesis (amino-acid biosynthesis) in Magnetospirillum moscoviense.
